Glyoxylate and dicarboxylate metabolism - Chlamydia pecorum PV3056/3
KEGG pathway cpeo00630
Organism: Chlamydia pecorum PV3056/3 (Prokaryotes > Bacteria > Chlamydiota > Chlamydia)
The steps and any description are KEGG's general ones. This genome's genes are matched to them by orthology.
Class: Metabolism > Carbohydrate metabolism

Reactions:
* Glycine => L-Serine. 5,10-Methylenetetrahydrofolate + Glycine + H2O <=> Tetrahydrofolate + L-Serine (R00945, EC 2.1.2.1). Catalysed by glycine hydroxymethyltransferase: glyA (CPE1_0229).
* Glycine => Ammonia. Glycine + Tetrahydrofolate + NAD+ <=> 5,10-Methylenetetrahydrofolate + Ammonia + CO2 + NADH + H+ (R01221, EC 1.4.1.27). Catalysed by dihydrolipoyl dehydrogenase: lpdA (CPE1_0892); glycine cleavage system H protein: CPE1_0350.
* (S)-Malate <=> Oxaloacetate. (S)-Malate + NAD+ <=> Oxaloacetate + NADH + H+ (R00342, EC 1.1.1.37). Catalysed by malate dehydrogenase: mdhC (CPE1_0703).
